N(7)-methylguanine-tRNA biosynthesis in Sediminibacillus halophilus

Class: tRNA modification. Proteins placed by automatic annotation (unreviewed entries).

Member: tRNA (guanine(46)-N(7))-methyltransferase (EC 2.1.1.33). Genes: trmB (SAMN05216244_4025, A0A1G9Y4C9)
  guanosine(46) in tRNA + S-adenosyl-L-methionine = N(7)-methylguanosine(46) in tRNA + S-adenosyl-L-homocysteine [RHEA:42708]
